Mycolic acid biosynthesis - Paraburkholderia atlantica CCGE1002
KEGG pathway bge00074
Organism: Paraburkholderia atlantica CCGE1002 (Prokaryotes > Bacteria > Betaproteobacteria > Paraburkholderia)
Projected from a reference pathway through KEGG orthologs, so not all of it need apply to this organism.
Class: Metabolism > Lipid metabolism

Mycolic acids are alpha-alkyl, beta-hydroxy long-chain fatty acids, which are essential components of the cell walls of mycobacteria and related bacteria such as Nocardia and Rhodococcus. The structures of mycolic acids are composed of a meromycolic chain and an alpha-branch. Functional groups and carbon chain lengths vary depending on the genus, species and strain levels of bacteria. Corynebacteria also synthesize mycolic acids, called corynomycolic acids, which are shorter and less modified than mycobacterial mycolic acids. In mycobacteria, the biosynthetic pathway starts with de novo synthesis and elongation of fatty acids by FAS I and FAS II, respectively. FAS II products undergo further elongation, desaturation and modification to produce meromycolic acids, while carboxylation of very-long-chain acyl-CoA further elongated by FAS I yields carboxyacyl-CoA (alpha-branch). Mycolic beta-ketoester formed by condensation of the activated meromycolic chain and the carboxylated acyl chain, upon reduction, leads to the mature mycolate, TMM (trehalose monomycolate). Mycolyltransferase (Ag85) then catalyzes the transfer of a mycolate from TMM to the cell wall arabinogalactan and to other TMMs to form mAGP and TDM (trehalose dimycolate), respectively.

[Reactions]
* Malonyl-CoA + Acyl-carrier protein => Malonyl-[acyl-carrier protein]. Malonyl-CoA + Acyl-carrier protein <=> CoA + Malonyl-[acyl-carrier protein] (R01626, EC 2.3.1.39). Catalysed by [acyl-carrier-protein] S-malonyltransferase: BC1002_2142.
* Apo-[acyl-carrier protein] => Acyl-carrier protein. CoA + Apo-[acyl-carrier protein] <=> Adenosine 3',5'-bisphosphate + Acyl-carrier protein (R01625, EC 2.7.8.7). Catalysed by holo-[acyl-carrier protein] synthase: BC1002_2126.

[Compounds on the reference map, across all species]
Acetyl-CoA; D-Glucose; Malonyl-CoA; Acyl-carrier protein; alpha,alpha-Trehalose; Malonyl-[acyl-carrier protein]; Long-chain acyl-CoA; Apo-[acyl-carrier protein]; Long-chain acyl-[acyl-carrier protein]; Very-long-chain acyl-CoA; Glucose monomycolate; Very-long-chain alpha-carboxyacyl-CoA; Long-chain 3-oxoacyl-[acyl-carrier protein]; Long-chain (3R)-3-hydroxyacyl-[acyl-carrier protein]; Long-chain trans-2-enoyl-[acyl-carrier protein]; Very-long-chain acyl-[acyl-carrier protein]; Very-long-chain 3-oxoacyl-[acyl-carrier protein]; Very-long-chain (3R)-3-hydroxyacyl-[acyl-carrier protein]; Very-long-chain trans-2-enoyl-[acyl-carrier protein]; Ultra-long-chain mono-unsaturated acyl-[acyl-carrier protein]; Ultra-long-chain mono-unsaturated 3-oxo-fatty acyl-[acyl-carrier protein]; Ultra-long-chain mono-unsaturated (3R)-3-hydroxyacyl-[acyl-carrier protein]; Ultra-long-chain mono-unsaturated trans-2-enoyl-[acyl-carrier protein]; Ultra-long-chain di-unsaturated acyl-[acyl-carrier protein]; Ultra-long-chain di-unsaturated 3-oxo-fatty acyl-[acyl-carrier protein]; Ultra-long-chain di-unsaturated (3R)-3-hydroxyacyl-[acyl-carrier protein]; Ultra-long-chain di-unsaturated trans-2-enoyl-[acyl-carrier protein]; Meromycolic acid; Meromycoloyl-[acp Pks13]; Trehalose mycolic-beta-ketoester; Trehalose monomycolate; Trehalose dimycolate; Mycolic acid; mAGP

[Related pathways]
* Fatty acid biosynthesis; Starch and sucrose metabolism; Arabinogalactan biosynthesis - Mycobacterium
